# Chromatin organisation > DNA methylation > RNA-directed DNA methylation (RdDM) pathway > stabilization factor (SGS3)

Organism: Punica granatum
Source: MapMan bin assignment (PLAZA 5.0)

Genes assigned to this bin (1):
- PGR102G2142

Identifier: 12.5.1.3
Parent bin: Chromatin organisation > DNA methylation > RNA-directed DNA methylation (RdDM) pathway
